Organism: Actinomadura bangladeshensis. Proteins placed by automatic annotation (unreviewed entries).

Sub-pathway: 2-oxobutanoate from L-threonine
Step 1 of 1: threonine ammonia-lyase (EC 4.3.1.19). Genes: E1284_07655 (A0A4R4PA94)
  L-threonine = 2-oxobutanoate + NH4(+) [RHEA:22108]

Sub-pathway: 2-oxobutanoate from pyruvate
Step 1 of 3: (R)-citramalate synthase (EC 2.3.3.21). Genes: E1284_19430 (A0A4R4NV67)
  pyruvate + acetyl-CoA + H2O = (3R)-citramalate + CoA + H(+) [RHEA:19045]

Sub-pathway: L-isoleucine from 2-oxobutanoate
Step 1 of 4: acetolactate synthase (EC 2.2.1.6). Genes: E1284_19495 (A0A4R4NV76), ilvN (E1284_19490, A0A4R4NZH2)
  2 pyruvate + H(+) = (2S)-2-acetolactate + CO2 [RHEA:25249]
Step 2 of 4: ketol-acid reductoisomerase (NADP(+)) (EC 1.1.1.86); ketol-acid reductoisomerase [NAD(P)(+)] (EC 1.1.1.383). Genes: ilvC (E1284_19485, A0A4R4NW30)
  (2R)-2,3-dihydroxy-3-methylbutanoate + NADP(+) = (2S)-2-acetolactate + NADPH + H(+) [RHEA:22068]
  (2R,3R)-2,3-dihydroxy-3-methylpentanoate + NADP(+) = (S)-2-ethyl-2-hydroxy-3-oxobutanoate + NADPH + H(+) [RHEA:13493]
Step 3 of 4: dihydroxy-acid dehydratase (EC 4.2.1.9). Genes: ilvD (E1284_19255, A0A4R4NW52)
  (2R)-2,3-dihydroxy-3-methylbutanoate = 3-methyl-2-oxobutanoate + H2O [RHEA:24809]
  (2R,3R)-2,3-dihydroxy-3-methylpentanoate = (S)-3-methyl-2-oxopentanoate + H2O [RHEA:27694]
Step 4 of 4: branched-chain-amino-acid transaminase (EC 2.6.1.42). Genes: E1284_19435 (A0A4R4P195)
  L-isoleucine + 2-oxoglutarate = (S)-3-methyl-2-oxopentanoate + L-glutamate [RHEA:24801]
  L-valine + 2-oxoglutarate = 3-methyl-2-oxobutanoate + L-glutamate [RHEA:24813]
  L-leucine + 2-oxoglutarate = 4-methyl-2-oxopentanoate + L-glutamate [RHEA:18321]

Pathway: L-isoleucine biosynthesis (amino-acid biosynthesis) in Actinomadura bangladeshensis.
